Organism: Neisseria elongata subsp. glycolytica ATCC 29315
Category: Metabolite Pathway / Metabolic
Propagated by homology from SMP0002051

Genes in the diagram:
tatC, NELON_06050, adhP, NEIELOOT_02418, NEIELOOT_02992

Compounds and other labels in the diagram:
3-Dehydroxycarnitine; Adenosine monophosphate; Adenosine triphosphate; Coenzyme A; Crotonobetainyl-CoA; diphosphate; L-Carnitine; L-Carnitinyl-CoA; oxidized electron acceptor; reduced electron acceptor; Water; γ-Butyrobetainyl-CoA

Summary:
L-Carnitine can stimulate anaerobic growth of E.coli when exogenous electron acceptors (i.e. nitrate, etc.) are absent. During anaerobic growth, E.coli can reduce L-carnitine to γ-butyrobetaine by CoA-linked intermediates when carbon and nitrogen are present in the system. Therefore, L-carnitine may act as external electron acceptor for anaerobic growth as well as generation of an osmoprotectant for cell.

Pathway: L-Carnitine Degradation I (SMP0471440)